Organism: Pseudescherichia vulneris NBRC 102420. Proteins placed by automatic annotation (unreviewed entries).

Sub-pathway: (S)-lactate from pyruvate
Step 1 of 1: L-lactate dehydrogenase (EC 1.1.1.27). Genes: ldh (EV102420_30_00210, A0A090V9Y4)
  (S)-lactate + NAD(+) = pyruvate + NADH + H(+) [RHEA:23444]

Pathway: pyruvate fermentation to lactate (fermentation) in Pseudescherichia vulneris NBRC 102420.
